Organism: Jatropha curcas
Source: PlantRegMap
Method: promoter scan with the factor's binding motif, no further support

Genes with the motif in their promoter (232):
Jcr4S00001.30, Jcr4S00007.60, Jcr4S00040.60, Jcr4S00063.180, Jcr4S00082.10, Jcr4S00097.40, Jcr4S00101.140, Jcr4S00101.20, Jcr4S00103.70, Jcr4S00105.220, Jcr4S00149.130, Jcr4S00150.170, Jcr4S00154.70, Jcr4S00155.10, Jcr4S00156.30, Jcr4S00157.110, Jcr4S00171.150, Jcr4S00177.140, Jcr4S00190.70, Jcr4S00205.110, Jcr4S00225.80, Jcr4S00226.140, Jcr4S00233.90, Jcr4S00238.130, Jcr4S00244.100,
Jcr4S00247.100, Jcr4S00253.140, Jcr4S00255.10, Jcr4S00259.20, Jcr4S00273.150, Jcr4S00279.50, Jcr4S00349.20, Jcr4S00352.150, Jcr4S00357.70, Jcr4S00361.110, Jcr4S00384.20, Jcr4S00395.40, Jcr4S00398.60, Jcr4S00481.20, Jcr4S00508.70, Jcr4S00558.100, Jcr4S00566.90, Jcr4S00597.30, Jcr4S00603.50, Jcr4S00611.90, Jcr4S00613.20, Jcr4S00619.40, Jcr4S00647.140, Jcr4S00665.40, Jcr4S00720.90,
Jcr4S00721.60, Jcr4S00729.30, Jcr4S00729.40, Jcr4S00732.30, Jcr4S00761.30, Jcr4S00820.50, Jcr4S00821.20, Jcr4S00826.10, Jcr4S00832.30, Jcr4S00836.10, Jcr4S00957.40, Jcr4S00982.140, Jcr4S00988.90, Jcr4S01024.20, Jcr4S01036.30, Jcr4S01038.30, Jcr4S01045.80, Jcr4S01052.20, Jcr4S01073.10, Jcr4S01101.20, Jcr4S01102.90, Jcr4S01230.80, Jcr4S01373.40, Jcr4S01426.60, Jcr4S01431.70,
Jcr4S01535.20, Jcr4S01538.60, Jcr4S01574.30, Jcr4S01627.60, Jcr4S01675.20, Jcr4S01716.20, Jcr4S01746.10, Jcr4S01760.20, Jcr4S01790.60, Jcr4S01794.30, Jcr4S01886.30, Jcr4S01963.50, Jcr4S01978.20, Jcr4S02022.20, Jcr4S02103.20, Jcr4S02149.30, Jcr4S02171.10, Jcr4S02360.50, Jcr4S02384.10, Jcr4S02384.20, Jcr4S02405.10, Jcr4S02405.70, Jcr4S02454.30, Jcr4S02474.20, Jcr4S02634.10,
Jcr4S02779.10, Jcr4S02869.20, Jcr4S02883.30, Jcr4S02985.40, Jcr4S02999.10, Jcr4S03039.50, Jcr4S03071.50, Jcr4S03168.10, Jcr4S03206.10, Jcr4S03214.80, Jcr4S03291.10, Jcr4S03403.40, Jcr4S03493.40, Jcr4S03522.20, Jcr4S03549.20, Jcr4S03580.40, Jcr4S03582.10, Jcr4S03823.50, Jcr4S03983.30, Jcr4S04052.30, Jcr4S04072.20, Jcr4S04097.20, Jcr4S04117.10, Jcr4S04262.10, Jcr4S04310.60,
Jcr4S04553.30, Jcr4S04717.30, Jcr4S04843.20, Jcr4S04964.30, Jcr4S05033.20, Jcr4S05095.10, Jcr4S05166.20, Jcr4S05470.20, Jcr4S05618.30, Jcr4S05684.10, Jcr4S05989.10, Jcr4S06052.20, Jcr4S06116.30, Jcr4S06203.20, Jcr4S06302.20, Jcr4S06482.40, Jcr4S06526.20, Jcr4S06592.10, Jcr4S06643.20, Jcr4S06729.10, Jcr4S06761.50, Jcr4S06792.10, Jcr4S06948.20, Jcr4S07004.10, Jcr4S07035.40,
Jcr4S07123.20, Jcr4S07211.40, Jcr4S07485.20, Jcr4S07645.20, Jcr4S07895.10, Jcr4S07895.20, Jcr4S08108.10, Jcr4S08382.20, Jcr4S08627.40, Jcr4S09079.30, Jcr4S09341.10, Jcr4S10120.10, Jcr4S10383.10, Jcr4S10412.30, Jcr4S10908.20, Jcr4S11438.20, Jcr4S11581.10, Jcr4S11747.10, Jcr4S11904.20, Jcr4S12173.10, Jcr4S12302.10, Jcr4S12954.20, Jcr4S13163.20, Jcr4S13741.10, Jcr4S13916.30,
Jcr4S14244.10, Jcr4S14606.10, Jcr4S15381.30, Jcr4S15464.30, Jcr4S15586.10, Jcr4S15899.10, Jcr4S16164.10, Jcr4S16213.10, Jcr4S16817.30, Jcr4S16892.30, Jcr4S17071.10, Jcr4S17390.10, Jcr4S17638.10, Jcr4S17769.20, Jcr4S18279.10, Jcr4S18731.10, Jcr4S18770.10, Jcr4S19800.20, Jcr4S20220.30, Jcr4S20433.10, Jcr4S20472.10, Jcr4S20496.20, Jcr4S20679.10, Jcr4S21636.10, Jcr4S22449.10,
Jcr4S23185.10, Jcr4S24753.10, Jcr4S25132.20, Jcr4S25662.10, Jcr4S25940.20, Jcr4S25956.20, Jcr4S26954.20, Jcr4S27191.10, Jcr4S27268.20, Jcr4S27322.10, Jcr4S27651.10, Jcr4S28298.10, Jcr4S28298.20, Jcr4S28317.10, Jcr4S28465.20, Jcr4U28991.30, Jcr4U29372.10, Jcr4U29803.20, Jcr4U29868.10, Jcr4U29929.30, Jcr4U29934.20, Jcr4U30950.10, Jcr4U31143.10, Jcr4U31175.10, Jcr4U31264.10,
Jcr4U31380.10, Jcr4U31993.10, Jcr4U36602.10, Jcr4U36917.10, Jcr4U37650.10, Jcr4U37748.30, Jcr4U37925.10

Regulon: Jcr4S07187.20 targets
